Organism: Glycine max
Source: MapMan bin assignment (MapMan store resource 533)

Polysaccharide O-acetyltransferase (3):
LOC100818177, LOC100795193, LOC100813612

Polysaccharide O-acetyltransferase (14):
glyma.10g293600, LOC100778601, LOC100782012, LOC100785240, LOC100790898, LOC100792371, LOC100798751, LOC100801114, LOC100804622, LOC100805966, LOC100811395, LOC100811425, LOC100812845, LOC100819457

Acetylesterase (20):
- LOC100781246 (pectin acetylesterase 8)
- LOC100810716 (pectin acetylesterase 12)
- LOC100786972 (pectin acetylesterase 6)
- LOC100819978 (pectin acetylesterase 3)
- LOC100802358 (pectin acetylesterase 9)
- LOC100776802 (pectin acetylesterase 8)
- LOC100811787 (pectin acetylesterase 6)
- LOC100782401 (pectin acetylesterase 10)
- LOC100792819 (pectin acetylesterase 5)
- LOC100785270 (pectin acetylesterase 6)
- LOC100791571 (pectin acetylesterase 10)
- LOC100794453 (pectin acetylesterase 9)
- LOC100818146 (pectin acetylesterase 8)
- LOC100811212 (pectin acetylesterase 8)
- LOC100793403 (pectin acetylesterase 12)
- LOC100780707 (pectin acetylesterase 8)
- LOC100817557 (pectin acetylesterase 10)
- LOC100788448 (pectin acetylesterase 10)
- LOC100780171 (pectin acetylesterase 8)
- LOC100776478 (pectin acetylesterase 8)

MapMan bin: Cell wall organisation > pectin > modification and degradation > pectin acetylation
Identifier: 21.3.5.4
Parent bin: Cell wall organisation > pectin > modification and degradation
Child terms with annotated genes: Cell wall organisation > pectin > modification and degradation > pectin acetylation > polysaccharide O-acetyltransferase (PMR5) (3); Cell wall organisation > pectin > modification and degradation > pectin acetylation > polysaccharide O-acetyltransferase (TBR) (14); Cell wall organisation > pectin > modification and degradation > pectin acetylation > pectin acetylesterase (PAE) (20)
